(R)-pantothenate biosynthesis in Phycicoccus endophyticus

Class: Cofactor biosynthesis. Proteins placed by automatic annotation (unreviewed entries).

Sub-pathway: (R)-pantoate from 3-methyl-2-oxobutanoate
Step 1 of 2: 3-methyl-2-oxobutanoate hydroxymethyltransferase (EC 2.1.2.11). Genes: panB (H9L10_04795, A0A7G9R424)
  (6R)-5,10-methylene-5,6,7,8-tetrahydrofolate + 3-methyl-2-oxobutanoate + H2O = 2-dehydropantoate + (6S)-5,6,7,8-tetrahydrofolate [RHEA:11824]
Step 2 of 2: 2-dehydropantoate 2-reductase (EC 1.1.1.169). Genes: H9L10_06070 (A0A7G9R4L7)
  (R)-pantoate + NADP(+) = 2-dehydropantoate + NADPH + H(+) [RHEA:16233]

Sub-pathway: (R)-pantothenate from (R)-pantoate and beta-alanine
Step 1 of 1: pantoate--beta-alanine ligase (AMP-forming) (EC 6.3.2.1). Genes: panC (H9L10_10905, A0A7G9QZL9)
  (R)-pantoate + beta-alanine + ATP = (R)-pantothenate + AMP + diphosphate + H(+) [RHEA:10912]
